Organism: Oryza sativa Indica Group

Inferred computationally, by protein orthology, from the curated rice pathway; names of forms and residue numbers follow that pathway's proteins.

Steps (the source gives no order; links and order are inferred where one step's product is used by another):

Step 1: PIN2 [endosome] PIN2 [plasma membrane]
Equation: PIN2 (BGIOSGA023413) [endosome] => BGIOSGA023413 [plasma membrane]
Activated by: VLN2 (BGIOSGA012647) [cytosol]
Next: step 2

Step 2: Auxin efflux transport (plasma membrane)
Equation: IAA(-) [cytosol] => IAA(-) [periplasmic space]
Catalyst: BGIOSGA023413 [plasma membrane]
Where:
  IAA(-) = indole-3-acetate
Follows, from another pathway: Polar auxin transport

Step 3: Interaction between OsPIL15 and pfr
Equation: BGIOSGA012476 [nucleoplasm] + PIL15 (BGIOSGA001870) [nucleoplasm] => PIL15-PfrB
Where:
  PIL15-PfrB = complex of BGIOSGA012476, PIL15 (BGIOSGA001870)

Participating genes (4): BGIOSGA001870, BGIOSGA012476, BGIOSGA012647, BGIOSGA023413

These steps make up the pathway: Gravity sensing and statolith sedimentation
Plant Reactome R-OSI-9924494; GO: gravitropism (GO:0009630)

Parent pathway: Root gravitropism; Shoot gravitropism: development, growth, and architecture of shoot in response to gravity